Terpenoid backbone biosynthesis - Mycolicibacterium helvum
KEGG pathway mhev00900
Organism: Mycolicibacterium helvum (Prokaryotes > Bacteria > Actinomycetota > Mycolicibacterium)
Derived from the reference map by orthology, which does not show that the pathway is active here.
Class: Metabolism > Metabolism of terpenoids and polyketides

Terpenoids, also known as isoprenoids, are a large class of natural products consisting of isoprene (C5) units. There are two biosynthetic pathways, the mevalonate pathway and the non-mevalonate pathway or the MEP/DOXP pathway, for the terpenoid building blocks: isopentenyl diphosphate (IPP) and dimethylallyl diphosphate (DMAPP). The action of prenyltransferases then generates higher-order building blocks: geranyl diphosphate (GPP), farsenyl diphosphate (FPP), and geranylgeranyl diphosphate (GGPP), which are the precursors of monoterpenoids (C10), sesquiterpenoids (C15), and diterpenoids (C20), respectively. Condensation of these building blocks gives rise to the precursors of sterols (C30) and carotenoids (C40). The MEP/DOXP pathway is absent in higher animals and fungi, but in green plants the MEP/DOXP and mevalonate pathways co-exist in separate cellular compartments. The MEP/DOXP pathway, operating in the plastids, is responsible for the formation of essential oil monoterpenes and linalyl acetate, some sesquiterpenes, diterpenes, and carotenoids and phytol. The mevalonate pathway, operating in the cytosol, gives rise to triterpenes, sterols, and most sesquiterpenes.

C5 isoprenoid biosynthesis, non-mevalonate pathway (module M00096, complete in this genome)
Step 1: D-Glyceraldehyde 3-phosphate + Pyruvate <=> 1-Deoxy-D-xylulose 5-phosphate. Pyruvate + D-Glyceraldehyde 3-phosphate <=> 1-Deoxy-D-xylulose 5-phosphate + CO2 (R05636, EC 2.2.1.7). Catalysed by 1-deoxy-D-xylulose-5-phosphate synthase: dxs (MHEL_45880).
Step 2: 1-Deoxy-D-xylulose 5-phosphate => 2-C-Methyl-D-erythritol 4-phosphate. 2-C-Methyl-D-erythritol 4-phosphate + NADP+ <=> 1-Deoxy-D-xylulose 5-phosphate + NADPH + H+ (R05688, EC 1.1.1.267). Catalysed by 1-deoxy-D-xylulose-5-phosphate reductoisomerase: dxr (MHEL_44130).
Step 3: 2-C-Methyl-D-erythritol 4-phosphate => 4-(Cytidine 5'-diphospho)-2-C-methyl-D-erythritol. 2-C-Methyl-D-erythritol 4-phosphate + CTP <=> 4-(Cytidine 5'-diphospho)-2-C-methyl-D-erythritol + Diphosphate (R05633, EC 2.7.7.60). Catalysed by 2-C-methyl-D-erythritol 4-phosphate cytidylyltransferase: ispD (MHEL_27480).
Step 4: 4-(Cytidine 5'-diphospho)-2-C-methyl-D-erythritol => 2-Phospho-4-(cytidine 5'-diphospho)-2-C-methyl-D-erythritol. 4-(Cytidine 5'-diphospho)-2-C-methyl-D-erythritol + ATP <=> 2-Phospho-4-(cytidine 5'-diphospho)-2-C-methyl-D-erythritol + ADP (R05634, EC 2.7.1.148). Catalysed by 4-diphosphocytidyl-2-C-methyl-D-erythritol kinase: ispE (MHEL_33310).
Step 5: 2-Phospho-4-(cytidine 5'-diphospho)-2-C-methyl-D-erythritol => 2-C-Methyl-D-erythritol 2,4-cyclodiphosphate. 2-Phospho-4-(cytidine 5'-diphospho)-2-C-methyl-D-erythritol <=> 2-C-Methyl-D-erythritol 2,4-cyclodiphosphate + CMP (R05637, EC 4.6.1.12). Catalysed by 2-C-methyl-D-erythritol 2,4-cyclodiphosphate synthase: ispF (MHEL_27490).
Step 6: 2-C-Methyl-D-erythritol 2,4-cyclodiphosphate => 1-Hydroxy-2-methyl-2-butenyl 4-diphosphate. 2-C-Methyl-D-erythritol 2,4-cyclodiphosphate + 2 Reduced ferredoxin <=> 1-Hydroxy-2-methyl-2-butenyl 4-diphosphate + H2O + 2 Oxidized ferredoxin (R08689, EC 1.17.7.1). Catalysed by (E)-4-hydroxy-3-methylbut-2-enyl-diphosphate synthase: ispG (MHEL_44150). Alternatively: 1-Hydroxy-2-methyl-2-butenyl 4-diphosphate + H2O + Oxidized flavodoxin <=> 2-C-Methyl-D-erythritol 2,4-cyclodiphosphate + Reduced flavodoxin (R10859, EC 1.17.7.3). Catalysed by (E)-4-hydroxy-3-methylbut-2-enyl-diphosphate synthase: ispG.
Step 7: 1-Hydroxy-2-methyl-2-butenyl 4-diphosphate => Isopentenyl diphosphate. 1-Hydroxy-2-methyl-2-butenyl 4-diphosphate + 2 Reduced ferredoxin + 2 H+ <=> Isopentenyl diphosphate + 2 Oxidized ferredoxin + H2O (R05884, EC 1.17.7.4). Catalysed by 4-hydroxy-3-methylbut-2-en-1-yl diphosphate reductase: ispH (MHEL_09950).
Step 8: Isopentenyl diphosphate <=> Dimethylallyl diphosphate (R01123, EC 5.3.3.2). Catalysed by isopentenyl-diphosphate Delta-isomerase: fni_1 (MHEL_34560), fni_2 (MHEL_42970).

C10-C20 isoprenoid biosynthesis, bacteria (module M00364, complete in this genome)
Step 1: Dimethylallyl diphosphate + Isopentenyl diphosphate => Geranyl diphosphate. Dimethylallyl diphosphate + Isopentenyl diphosphate <=> Diphosphate + Geranyl diphosphate (R01658, EC 2.5.1.1). Catalysed by geranylgeranyl diphosphate synthase, type I: MHEL_34620, MHEL_58510; geranylgeranyl diphosphate synthase, type II: MHEL_33930.
Step 2: Geranyl diphosphate + Isopentenyl diphosphate => trans,trans-Farnesyl diphosphate. Geranyl diphosphate + Isopentenyl diphosphate <=> Diphosphate + trans,trans-Farnesyl diphosphate (R02003, EC 2.5.1.10). Catalysed by geranylgeranyl diphosphate synthase, type I: MHEL_34620, MHEL_58510; geranylgeranyl diphosphate synthase, type II: MHEL_33930.
Step 3: trans,trans-Farnesyl diphosphate + Isopentenyl diphosphate => Geranylgeranyl diphosphate. trans,trans-Farnesyl diphosphate + Isopentenyl diphosphate <=> Diphosphate + Geranylgeranyl diphosphate (R02061, EC 2.5.1.29). Catalysed by geranylgeranyl diphosphate synthase, type I: MHEL_34620, MHEL_58510; geranylgeranyl diphosphate synthase, type II: MHEL_33930.

Further reactions
* Acetyl-CoA <=> Acetoacetyl-CoA. 2 Acetyl-CoA <=> CoA + Acetoacetyl-CoA (R00238, EC 2.3.1.9). Catalysed by acetyl-CoA C-acetyltransferase: MHEL_05320, MHEL_06340, MHEL_09300, MHEL_10460, MHEL_18630, MHEL_28360, MHEL_29730, MHEL_29860, MHEL_30320, MHEL_31260, MHEL_32020, MHEL_35320, MHEL_43530, MHEL_43550, MHEL_53030.
* Acetoacetyl-CoA + Acetyl-CoA => (S)-3-Hydroxy-3-methylglutaryl-CoA. (S)-3-Hydroxy-3-methylglutaryl-CoA + CoA <=> Acetyl-CoA + H2O + Acetoacetyl-CoA (R01978, EC 2.3.3.10). Catalysed by hydroxymethylglutaryl-CoA synthase: MHEL_43540.
* Geranyl diphosphate + Isopentenyl diphosphate => 2-cis,6-trans-Farnesyl diphosphate. Geranyl diphosphate + Isopentenyl diphosphate <=> 2-cis,6-trans-Farnesyl diphosphate + Diphosphate (R08528, EC 2.5.1.68). Catalysed by short-chain Z-isoprenyl diphosphate synthase: MHEL_10310.
* 2-cis,6-trans-Farnesyl diphosphate => trans,octacis-Decaprenyl diphosphate. 2-cis,6-trans-Farnesyl diphosphate + 7 Isopentenyl diphosphate <=> trans,octacis-Decaprenyl diphosphate + 7 Diphosphate (R09244, EC 2.5.1.86). Catalysed by trans,polycis-decaprenyl diphosphate synthase: uppS (MHEL_00920).
* 1-Hydroxy-2-methyl-2-butenyl 4-diphosphate => Dimethylallyl diphosphate. Dimethylallyl diphosphate + 2 Oxidized ferredoxin + H2O <=> 1-Hydroxy-2-methyl-2-butenyl 4-diphosphate + 2 Reduced ferredoxin + 2 H+ (R08210, EC 1.17.7.4). Catalysed by 4-hydroxy-3-methylbut-2-en-1-yl diphosphate reductase: ispH.

Compounds on the reference map, across all species
Pyruvate; Acetyl-CoA; D-Glyceraldehyde 3-phosphate; Isopentenyl diphosphate; Dimethylallyl diphosphate; Acetoacetyl-CoA; Geranyl diphosphate; Geranylgeranyl diphosphate; (S)-3-Hydroxy-3-methylglutaryl-CoA; (R)-Mevalonate; trans,trans-Farnesyl diphosphate; (R)-5-Phosphomevalonate; (2E,6E)-Farnesol; (R)-5-Diphosphomevalonate; all-trans-Hexaprenyl diphosphate; cis-1,4-Polyisoprene; 2-trans,6-trans-Farnesal; all-trans-Nonaprenyl diphosphate; all-trans-Octaprenyl diphosphate; all-trans-Heptaprenyl diphosphate; all-trans-Pentaprenyl diphosphate; Protein C-terminal S-farnesyl-L-cysteine; di-trans,poly-cis-Undecaprenyl diphosphate; Protein C-terminal S-farnesyl-L-cysteine methyl ester; Phytyl diphosphate; ditrans,polycis-Polyprenyl diphosphate; Polyprenol; 2-C-Methyl-D-erythritol 4-phosphate; 4-(Cytidine 5'-diphospho)-2-C-methyl-D-erythritol; 2-Phospho-4-(cytidine 5'-diphospho)-2-C-methyl-D-erythritol; 1-Deoxy-D-xylulose 5-phosphate; 2-C-Methyl-D-erythritol 2,4-cyclodiphosphate; 1-Hydroxy-2-methyl-2-butenyl 4-diphosphate; Isoprene; 2-cis,6-trans-Farnesyl diphosphate; all-trans-Decaprenyl diphosphate; trans,octacis-Decaprenyl diphosphate; Farnesylcysteine; 2-cis,6-cis-Farnesyl diphosphate; tritrans,heptacis-Undecaprenyl diphosphate; trans,polycis-Polyprenyl diphosphate; S-Farnesyl protein; trans,trans-Farnesyl phosphate; Isopentenyl phosphate; (R)-Mevalonate 3-phosphate; (R)-Mevalonate 3,5-bisphosphate; trans-Anhydromevalonate 5-phosphate

Modules complete in this genome
* C10-C20 isoprenoid biosynthesis, bacteria (M00364)
* C10-C20 isoprenoid biosynthesis, archaea (M00365)
* C5 isoprenoid biosynthesis, non-mevalonate pathway (M00096)

Related pathways
* Glycolysis / Gluconeogenesis; Steroid biosynthesis; Ubiquinone and other terpenoid-quinone biosynthesis; Cysteine and methionine metabolism; Carotenoid biosynthesis
